Calvin cycle in Roseibium album

Class: Carbohydrate biosynthesis. Proteins placed by automatic annotation (unreviewed entries).

Member: fructose-bisphosphate aldolase (EC 4.1.2.13). Genes: fda (LA5096_02948, A0A0M6Z7T0)
  beta-D-fructose 1,6-bisphosphate = D-glyceraldehyde 3-phosphate + dihydroxyacetone phosphate [RHEA:14729]
Other members. Genes: kbaY (LA5096_02669, A0A0M7A861)
